EMBL GEMs Aeromonas simiae CIP 107798: Pyruvate metabolism
Organism: Aeromonas simiae CIP 107798
13 reactions and 19 genes.
The model file names no subsystems; reactions are grouped by the subsystem or pathway that their identifiers have in BiGG, VMH, KEGG or MetaCyc, so a group may be only a fragment of its pathway.

1. Acetate kinase (ACKr), EC 2.7.2.15
   Acetate + ATP <-> Acetyl phosphate + ADP  (cytosol)
   Genes: WP_042046802.1 or WP_042047306.1

2. Phosphotransacetylase (PTAr), EC 2.3.1.8
   Acetyl-CoA + Phosphate <-> Acetyl phosphate + CoA  (cytosol)
   Genes: WP_042046805.1

3. Acetyl-CoA synthetase (ACS), EC 6.2.1.1
   Acetate + ATP + CoA -> Acetyl-CoA + AMP + Diphosphate  (cytosol)
   Genes: WP_042045858.1 or WP_042046647.1

4. Acetaldehyde dehydrogenase (acetylating) (ACALD), EC 1.2.1.10
   Acetaldehyde + CoA + NAD+ <-> Acetyl-CoA + H+ + NADH  (cytosol)
   Genes: WP_042046936.1 or WP_084214732.1

5. Acetaldehyde dehydrogenase (ADHEr)
   Acetyl-CoA + 2 H+ + 2 NADH -> CoA + Ethanol + 2 NAD+  (cytosol)
   Genes: WP_084214732.1

6. Alcohol dehydrogenase (ethanol) (ALCD2x), EC 1.1.1.71
   Ethanol + NAD+ <-> Acetaldehyde + H+ + NADH  (cytosol)
   Genes: WP_042044535.1 or WP_042048063.1 or WP_042048182.1 or WP_084214732.1

7. Alcohol dehydrogenase  reverse rxn  acetaldehyde   ethanol (ALCD2ir), EC 1.1.1.71
   Acetaldehyde + H+ + NADH -> Ethanol + NAD+  (cytosol)
   Genes: WP_042048182.1

8. Aldose reductase (acetol) (ALR3)
   Acetol + H+ + NADPH -> (S)-Propane-1,2-diol + NADP+  (cytosol)

9. D-lactate dehydrogenase (LDH_D), EC 1.1.1.28
   D-Lactate + NAD+ <-> H+ + NADH + Pyruvate  (cytosol)
   Genes: WP_042047615.1

10. Pyruvate formate lyase (PFL), EC 2.3.1.54
   CoA + Pyruvate -> Acetyl-CoA + Formate  (cytosol)
   Genes: WP_042045673.1 or WP_042047970.1 or (WP_042045673.1 and WP_042048616.1) or (WP_042047970.1 and WP_042048616.1) or (WP_042045673.1 and WP_042047970.1 and WP_042048616.1)

11. Pyruvate flavodoxin oxidoreductase (PFOR), EC 1.2.7.-, 1.2.7.1
   CoA + H+ + Pyruvate + Flavodoxin (oxidized) - obsolete -> Acetyl-CoA + CO2 + Flavodoxin (reduced) - obsolete  (cytosol)
   Genes: (WP_042044776.1 and WP_042047906.1) or (WP_042044776.1 and WP_042048082.1)

12. Pyruvate synthase (POR5)
   CoA + 2 Flavodoxin semi oxidized + Pyruvate -> Acetyl-CoA + CO2 + 2 Flavodoxin reduced + H+  (cytosol)
   Genes: WP_042044523.1

13. Oxaloacetate decarboxylase (OAADC), EC 4.1.1.3
   H+ + Oxaloacetate -> CO2 + Pyruvate  (cytosol)
   Genes: WP_042047086.1

Genes: WP_042046936.1, WP_084214732.1, WP_042046802.1, WP_042047306.1, WP_042045858.1, WP_042046647.1, WP_042048182.1, WP_042044535.1, WP_042048063.1, WP_042047615.1, WP_042047086.1, WP_042045673.1, WP_042047970.1, WP_042048616.1, WP_042044776.1, WP_042047906.1, WP_042048082.1, WP_042044523.1, WP_042046805.1